# Polyketide sugar unit biosynthesis - Kosakonia oryzendophytica
KEGG pathway koo00523
Organism: Kosakonia oryzendophytica (Prokaryotes > Bacteria > Enterobacteria > Kosakonia)
The steps and any description are KEGG's general ones. This genome's genes are matched to them by orthology.
Only part of this genome's gene assignments is listed here.
Class: Metabolism > Metabolism of terpenoids and polyketides

## dTDP-L-Rha biosynthesis, Glc-1P => dTDP-L-Rha (module M00793, partly present)
1) D-Glucose 1-phosphate => dTDP-glucose. dTTP + D-Glucose 1-phosphate <=> Diphosphate + dTDP-glucose (R02328, EC 2.7.7.24). Catalysed by glucose-1-phosphate thymidylyltransferase: rfbA (O9K67_08640).
2) dTDP-glucose => dTDP-4-oxo-6-deoxy-D-glucose. Reaction R06513.
3) dTDP-4-oxo-6-deoxy-D-glucose <=> dTDP-4-dehydro-beta-L-rhamnose (R06514, EC 5.1.3.13). Catalysed by dTDP-4-dehydrorhamnose 3,5-epimerase: rfbC (O9K67_08650).
4) dTDP-4-dehydro-beta-L-rhamnose => dTDP-L-rhamnose. dTDP-L-rhamnose + NADP+ <=> dTDP-4-dehydro-beta-L-rhamnose + NADPH + H+ (R02777, EC 1.1.1.133). Catalysed by dTDP-4-dehydrorhamnose reductase: rfbD (O9K67_08645).
